Translation factors in Candidatus Mancarchaeum acidiphilum Mia14

Genome GCF_002214165.1 (Other_Archaea); 13 of 21 orthologous groups present.

- SUI1, Translation initiation factor 1 (eIF-1/SUI1) (COG0023): Mia14_RS03700 (WP_088820310.1, 101 aa)
- Efp, Translation elongation factor P (EF-P)/translation initiation factor 5A (eIF-5A) (COG0231): Mia14_RS00400 (WP_232780220.1, 132 aa)
- InfA, Translation initiation factor IF-1 (COG0361): Mia14_RS00210 (WP_088819558.1, 100 aa)
- FusA, Translation elongation factor EF-G, a GTPase (COG0480): Mia14_RS00160 (WP_088819548.1, 730 aa)
- InfB, Translation initiation factor IF-2, a GTPase (COG0532): Mia14_RS01090 (WP_088819721.1, 587 aa)
- SUI2, Translation initiation factor 2, alpha subunit (eIF-2alpha) (COG1093): Mia14_RS04745 (WP_124216926.1, 264 aa)
- eRF1, Peptide chain release factor 1 (eRF1) (COG1503): Mia14_RS00700 (WP_088819648.1, 399 aa)
- GCD7, Translation initiation factor 2, beta subunit (eIF-2beta)/eIF-5 N-terminal domain (COG1601): Mia14_RS00205 (WP_088819557.1, 138 aa)
- TIF6, Translation initiation factor 6 (eIF-6) (COG1976): Mia14_RS04550 (WP_088820503.1, 224 aa)
- EFB1, Translation elongation factor EF-1beta (COG2092): Mia14_RS03165 (WP_088820209.1, 83 aa)
- SelB, Selenocysteine-specific translation elongation factor SelB (COG3276): Mia14_RS03245 (WP_088820225.1, 320 aa)
- TEF1, Translation elongation factor EF-1alpha (GTPase) (COG5256): Mia14_RS01095 (WP_088819722.1, 426 aa)
- GCD11, Translation initiation factor 2, gamma subunit (eIF-2gamma, GTPase) (COG5257): Mia14_RS01880 (WP_088819868.1, 410 aa)
Not found in this genome: TufA (COG0050), Pth (COG0193), PrfA (COG0216), Tsf (COG0264), InfC (COG0290), GCD2 (COG1184), PrfB (COG1186), PrfC (COG4108)
